UDP-alpha-D-xylose biosynthesis in Charadrius vociferus

Class: Nucleotide-sugar biosynthesis. Proteins placed by automatic annotation (unreviewed entries).

Sub-pathway: UDP-alpha-D-xylose from UDP-alpha-D-glucuronate
Step 1 of 1: UDP-glucuronate decarboxylase (EC 4.1.1.35). Genes: N301_16487 (A0A0A0AAY0)
  UDP-alpha-D-glucuronate + H(+) = UDP-alpha-D-xylose + CO2 [RHEA:23916]
